Organism: Daucus carota
Source: MapMan bin assignment (PLAZA 5.0)

Genes assigned to this bin (10):
DCAR_003905, DCAR_007322, DCAR_007653, DCAR_007884, DCAR_011935, DCAR_022663, DCAR_022665, DCAR_022871, DCAR_028473, DCAR_030257

MapMan bin: RNA biosynthesis > transcriptional regulation > transcription factor (TIFY)
Identifier: 15.5.43
Parent bin: RNA biosynthesis > transcriptional regulation
